RNA biosynthesis > transcriptional regulation > AP2/ERF  transcription factor superfamily > transcription factor (DREB)
Lolium perenne, MapMan bin assignment (PLAZA 5.0)

Identifier: 15.5.7.2
Parent bin: RNA biosynthesis > transcriptional regulation > AP2/ERF  transcription factor superfamily

Genes assigned to this bin (29):
V3.Lp_chr1_0G11084, V3.Lp_chr1_0G12312, V3.Lp_chr1_0G18858, V3.Lp_chr1_0G18894, V3.Lp_chr2_0G16370, V3.Lp_chr2_0G18238, V3.Lp_chr2_0G18826, V3.Lp_chr2_0G18832, V3.Lp_chr2_0G18834, V3.Lp_chr2_0G19628, V3.Lp_chr2_0G22828, V3.Lp_chr3_0G21390, V3.Lp_chr3_0G2282, V3.Lp_chr4_0G10680, V3.Lp_chr4_0G24724, V3.Lp_chr4_0G25438, V3.Lp_chr4_0G29184, V3.Lp_chr5_0G11952, V3.Lp_chr6_0G12322, V3.Lp_chr6_0G12842, V3.Lp_chr6_0G12846, V3.Lp_chr6_0G16186, V3.Lp_chr6_0G7396, V3.Lp_chr6_0G7420, V3.Lp_chr6_0G9920,
V3.Lp_chr7_0.1G2216, V3.Lp_chr7_0.1G4796, V3.Lp_chr7_0.1G5882, V3.Lp_chr7_0.1G5980
